One subsystem of Path2Models BMID000000142066, a genome-scale metabolic model of Naumovozyma dairenensis (strain ATCC 10597 / BCRC 20456 / CBS 421 / NBRC 0211 / NRRL Y-12639): 18 reactions and 16 genes.
The model assigns no subsystems; reactions are grouped by the KEGG pathway of their KEGG reaction, so a group may be only a fragment of its pathway. Arrows are two-way because the pipeline did not curate directions.

1. succinyl-CoA:glycine C-succinyltransferase (decarboxylating), EC 2.3.1.37
   H(+) + glycine + succinyl-CoA(5-) ⇌ CoA + CO(2) + 5-aminolevulinate  (intracellular)
   Genes: HEM1

2. 5-aminolevulinate hydro-lyase (adding 5-aminolevulinate and cyclizing; porphobilinogen-forming), EC 4.2.1.24
   H(+) + 2 H2O + porphobilinogen(1-) ⇌ 2 5-aminolevulinate  (intracellular)
   Genes: HEM2

3. Coproporphyrinogen:oxygen oxidoreductase(decarboxylating), EC 1.3.3.3
   2 H(+) + dioxygen + coproporphyrinogen III(4-) ⇌ 2 CO(2) + 2 H2O + protoporphyrinogen(2-)  (intracellular)
   Genes: HEM13

4. Uroporphyrinogen-III carboxy-lyase, EC 4.1.1.37
   4 H(+) + uroporphyrinogen III(8-) ⇌ 4 CO(2) + coproporphyrinogen III(4-)  (intracellular)
   Genes: HEM12

5. Uroporphyrinogen I carboxy-lyase, EC 4.1.1.37
   4 H(+) + uroporphyrinogen I ⇌ 4 CO(2) + coproporphyrinogen I  (intracellular)
   Genes: HEM12

6. coproporphyrinogen-III:S-adenosyl-L-methionine oxidoreductase(decarboxylating), EC 1.3.99.22
   2 CO(2) + 2 5'-deoxyadenosine + protoporphyrinogen(2-) + 2 L-methionine zwitterion ⇌ 2 S-adenosyl-L-methionine + coproporphyrinogen III(4-)  (intracellular)
   Genes: HEM13

7. S-adenosyl-L-methionine:uroporphyrin-III C-methyltransferase, EC 2.1.1.107
   H(+) + 2 S-adenosyl-L-homocysteine + dihydrosirohydrochlorin ⇌ 2 S-adenosyl-L-methionine + uroporphyrinogen III(8-)  (intracellular)
   Genes: MET1

8. Hydroxymethylbilane hydro-lyase(cyclizing), EC 4.2.1.75
   H2O + uroporphyrinogen III(8-) ⇌ preuroporphyrinogen(8-)  (intracellular)
   Genes: HEM4

9. porphobilinogen:(4-[2-carboxyethyl]-3-[carboxymethyl]pyrrol-2-yl)methyltransferase (hydrolysing), EC 2.5.1.61, 4.2.1.24, 4.3.1.8
   H2O + 4 porphobilinogen(1-) ⇌ 4 NH4(+) + preuroporphyrinogen(8-)  (intracellular)
   Genes: HEM3

10. protoporphyrinogen-IX:oxygen oxidoreductase, EC 1.3.3.4
   3 hydrogen peroxide + Protoporphyrin ⇌ protoporphyrinogen(2-) + 3 dioxygen  (intracellular)
   Genes: HEM14

11. protoporphyrinogen IX:menaquinone oxidoreductase, EC 1.3.5.3
   Protoporphyrin + 3 Menaquinol ⇌ protoporphyrinogen(2-) + 3 Menaquinone  (intracellular)
   Genes: HEM14

12. Cytochrome c apocytochrome-c-lyase, EC 4.4.1.17
   holocytochrome c ⇌ heme b + Apocytochrome c  (intracellular)
   Genes: CYT2 or CYC3

13. protoheme IX farnesyltransferase, EC 2.5.1.-
   H2O + heme b + Farnesyl diphosphate ⇌ diphosphate(3-) + ferroheme o  (intracellular)
   Genes: COX10

14. R07412
   ferroheme o ⇌ heme a  (intracellular)
   Genes: COX15

15. L-glutamate:tRNA(Glu) ligase (AMP-forming), EC 6.1.1.17, 6.1.1.24
   ATP + L-glutamate + tRNA(Glu) ⇌ diphosphate(3-) + AMP + L-glutamyl-tRNA(Glu)  (intracellular)
   Genes: MSE1 or GUS1

16. protoheme ferro-lyase (protoporphyrin-forming), EC 4.99.1.1
   2 H(+) + heme b ⇌ Fe(2+) + Protoporphyrin  (intracellular)
   Genes: HEM15

17. S-Adenosyl-L-methionine:uroporphyrin-III C-methyltransferase, EC 4.99.1.4
   H(+) + 2 H(+) + siroheme ⇌ Fe(2+) + sirohydrochlorin  (intracellular)
   Genes: MET8

18. S-Adenosyl-L-methionine:uroporphyrin-III C-methyltransferase, EC 1.3.1.76, 2.1.1.107
   H(+) + NADH(2-) + sirohydrochlorin ⇌ NAD(+) + dihydrosirohydrochlorin  (intracellular)
   Genes: MET8

Subsystem: Porphyrin and chlorophyll metabolism